Hippo signaling pathway - Mirounga angustirostris (Northern elephant seal)
KEGG pathway mano04390
Organism: Mirounga angustirostris (Northern elephant seal) (Eukaryotes > Animals > Mammals > Carnivora)
Projected from a reference pathway through KEGG orthologs, so not all of it need apply to this organism.
Only part of this genome's gene assignments is listed here.
Class: Environmental Information Processing > Signal transduction

[Interactions and regulation (reference wiring, genes placed by orthology)]
* CRB1/CRB2 binds CRB1/CRB2.
* CDH1 binds CDH1.
* PARD3 binds PARD6B/PARD6G/PARD6A.
* PARD6B/PARD6G/PARD6A binds PRKCI.
* PATJ binds PALS1.
* PALS1 binds AMOT.
* AMOT binds WWTR1.
* LIMD1/WTIP/AJUBA inhibits SAV1 and LATS1/LATS2.
* LATS1/LATS2 inhibits WWTR1 by phosphorylation.
* The complex of LLGL2/LLGL1 + SCRIB + DLG1 group (DLG1, DLG3, DLG4, DLG5) indirectly inhibits WWTR1.
* BTRC/FBXW11 inhibits WWTR1.
* CSNK1D inhibits WWTR1.
* The complex of WWTR1 + TP73 induces expression of BBC3.
* The complex of WWTR1 + TEAD3 group (TEAD3, TEAD4, TEAD2, TEAD1) induces expression of CCN2 and GLI2.
* TGFB1/TGFB2/TGFB3 activates TGFBR1/TGFBR2.
* TGFBR1/TGFBR2 activates SMAD2/SMAD3 by phosphorylation.
* SMAD2/SMAD3 activates BMPR1A/BMPR1B/BMPR2 and SMAD1 by phosphorylation.
* SMAD2/SMAD3 binds SMAD4.
* BMPR1A/BMPR1B/BMPR2 activates SMAD1 by phosphorylation.
* SMAD1 binds SMAD4.
* PPP2CB group (PPP2CB, PPP2CA, PPP2R1B, PPP2R2D, PPP2R2A, PPP2R2C, PPP2R2B, 123856093 [PPP2R1]) activates WWTR1 by dephosphorylation.
* PPP1CB/PPP1CC/PPP1CA activates WWTR1 by dephosphorylation.
* WWTR1 induces expression of AREG, ITGB2 and FGF1.
* The complex of SMAD4 + WWTR1 + SMAD2/SMAD3 induces expression of SERPINE1 and CCN2.
* BMP2 group (BMP2, BMP4, BMP5, BMP6, BMP7, BMP8B, GDF5, GDF6, GDF7, AMH, 135364196 [BMP8]) activates BMPR1A/BMPR1B/BMPR2.
* WNT1 group (WNT1, WNT2, WNT2B, WNT4, WNT5A, WNT5B, WNT6, WNT7A, WNT7B, WNT10A, WNT10B, WNT11, WNT16) activates FZD1 group (FZD1, FZD7, FZD2, FZD3, FZD4, FZD5, FZD8, FZD6, FZD9, FZD10).
* FZD1 group activates DVL2/DVL1/DVL3.
* The complex of CSNK1D + DVL2/DVL1/DVL3 inhibits GSK3B.
* GSK3B inhibits the complex of CTNNB1 + APC2/APC + AXIN1/AXIN2 by phosphorylation.
* The complex of WWTR1 + YWHAQ group (YWHAQ, YWHAB, YWHAZ, YWHAE, YWHAG, YWHAH, 123837026 [YWHAB_Q_Z]) inhibits CSNK1D.
* CTNNB1 activates TCF7/TCF7L2.
* The complex of SMAD1 + SMAD4 induces expression of ID2.
* The complex of TCF7/TCF7L2 + TEAD3 group induces expression of AXIN1/AXIN2, NKD2/NKD1, MYC, CCND1/CCND2/CCND3, SOX2 and SNAI2.
* CTNNA3/CTNNA2/CTNNA1 activates YWHAQ group.
* YWHAQ group binds WWTR1.

[Genes]
* WNT2 (123835360): wingless-type MMTV integration site family, member 2 [K00182]
* WNT2B (123859256): wingless-type MMTV integration site family, member 2 [K00182]
* WNT4 (123859989): wingless-type MMTV integration site family, member 4 [K00408]
* WNT5A (123833703): wingless-type MMTV integration site family, member 5 [K00444]
* WNT5B (123844085): wingless-type MMTV integration site family, member 5 [K00444]
* WNT6 (123838319): wingless-type MMTV integration site family, member 6 [K00445]
* WNT7A (123834727): wingless-type MMTV integration site family, member 7 [K00572]
* WNT7B (123837634): wingless-type MMTV integration site family, member 7 [K00572]
* WNT10A (123838318): wingless-type MMTV integration site family, member 10 [K01357]
* WNT10B (123843785): wingless-type MMTV integration site family, member 10 [K01357]
* WNT11 (123857531): wingless-type MMTV integration site family, member 11 [K01384]
* WNT16 (123835927): wingless-type MMTV integration site family, member 16 [K01558]
* APC2 (123834311): adenomatosis polyposis coli protein [K02085]
* APC (123861138): adenomatosis polyposis coli protein [K02085]
* CTNNB1 (123863915): catenin beta 1 [K02105]
* AXIN1 (123844288): axin 1 [K02157]
* FZD2 (123853921): frizzled 2 [K02235]
* FZD3 (123848060): frizzled 3 [K02329]
* DVL2 (123854577): segment polarity protein dishevelled [K02353]
* DVL1 (123860179): segment polarity protein dishevelled [K02353]
* DVL3 (123863567): segment polarity protein dishevelled [K02353]
* FZD4 (123857596): frizzled 4 [K02354]
* FZD5 (123838908): frizzled 5/8 [K02375]
* FZD8 (123844110): frizzled 5/8 [K02375]
* FZD6 (123858822): frizzled 6 [K02376]
* FZD1 (123835593): frizzled 1/7 [K02432]
* FZD7 (123838946): frizzled 1/7 [K02432]
* TCF7 (123856449): transcription factor 7 [K02620]
* FZD9 (123844743): frizzled 9/10 [K02842]
* FZD10 (123852423): frizzled 9/10 [K02842]
* GSK3B (123863417): glycogen synthase kinase 3 beta [K03083; EC 2.7.11.26]
* WNT1 (123839033): wingless-type MMTV integration site family, member 1 [K03209]
* NKD2 (123836073): naked cuticle [K03213]
* NKD1 (123855479): naked cuticle [K03213]
* BTRC (123846779): F-box and WD-40 domain protein 1/11 [K03362]
* FBXW11 (123861838): F-box and WD-40 domain protein 1/11 [K03362]
* 123856093: serine/threonine-protein phosphatase 2A regulatory subunit A [K03456]
* PPP2R1B (123857823): serine/threonine-protein phosphatase 2A regulatory subunit A [K03456]
* SERPINE1 (123844786): plasminogen activator inhibitor 1 [K03982]
* PARD3 (123844116): partitioning defective protein 3 [K04237]
* PPP2R2D (123846956): serine/threonine-protein phosphatase 2A regulatory subunit B [K04354]
* PPP2R2A (123848042): serine/threonine-protein phosphatase 2A regulatory subunit B [K04354]
* PPP2R2C (123848731): serine/threonine-protein phosphatase 2A regulatory subunit B [K04354]
* PPP2R2B (123857698): serine/threonine-protein phosphatase 2A regulatory subunit B [K04354]
* MYC (123858719): Myc proto-oncogene protein [K04377]
* PPP2CB (123847917): serine/threonine-protein phosphatase 2A catalytic subunit [K04382; EC 3.1.3.16]
* PPP2CA (123856477): serine/threonine-protein phosphatase 2A catalytic subunit [K04382; EC 3.1.3.16]
* AXIN2 (123853844): axin 2 [K04385]
* TGFBR2 (123863886): TGF-beta receptor type-2 [K04388; EC 2.7.11.30]
* TCF7L2 (123846859): transcription factor 7-like 2 [K04491]
* SMAD2 (123852612): mothers against decapentaplegic homolog 2 [K04500]
* SMAD4 (123852589): mothers against decapentaplegic homolog 4 [K04501]
* CCND1 (123856862): G1/S-specific cyclin-D1 [K04503]
* BMP4 (123861605): bone morphogenetic protein 4 [K04662]
* BMP5 (123837821): bone morphogenetic protein 5 [K04663]
* GDF5 (123850617): growth differentiation factor 5 [K04664]
* AMH (123834288): anti-mullerian hormone [K04665]
* BMPR2 (123838941): bone morphogenetic protein receptor type-2 [K04671; EC 2.7.11.30]
* BMPR1A (123846608): bone morphogenetic protein receptor type-1A [K04673; EC 2.7.11.30]
* TGFBR1 (123849829): TGF-beta receptor type-1 [K04674; EC 2.7.11.30]
* SMAD1 (123848197): mothers against decapentaplegic homolog 1 [K04676]
* CDH1 (123855322): cadherin 1, type 1, E-cadherin [K05689]
* CTNNA3 (123847062): catenin alpha [K05691]
* CTNNA2 (123851126): catenin alpha [K05691]
* CTNNA1 (123856949): catenin alpha [K05691]
* ACTB (123844897): actin beta/gamma 1 [K05692]
* ACTG1 (123853674): actin beta/gamma 1 [K05692]
* SNAI2 (123859082): snail 2 [K05706]
* PRKCI (123863629): atypical protein kinase C iota type [K06069; EC 2.7.11.13]
* PALS1 (123861705): MAGUK p55 subfamily member 5 [K06091]
* PATJ (123859545): InaD-like protein [K06092]
* PARD6B (123851895): partitioning defective protein 6 [K06093]
* PARD6G (123852475): partitioning defective protein 6 [K06093]
* PARD6A (123855351): partitioning defective protein 6 [K06093]
* LLGL2 (123853769): lethal(2) giant larvae protein [K06094]
* LLGL1 (123854459): lethal(2) giant larvae protein [K06094]
* PPP1CB (123850940): serine/threonine-protein phosphatase PP1 catalytic subunit [K06269; EC 3.1.3.16]
* PPP1CC (123853083): serine/threonine-protein phosphatase PP1 catalytic subunit [K06269; EC 3.1.3.16]
* PPP1CA (123856902): serine/threonine-protein phosphatase PP1 catalytic subunit [K06269; EC 3.1.3.16]
* ITGB2 (123863136): integrin beta 2 [K06464]
* YWHAE (123854382): 14-3-3 protein epsilon [K06630]
* CCN2 (123836616): connective tissue growth factor (insulin-like growth factor-binding protein 8) [K06827]
* LATS1 (123836725): serine/threonine-protein kinase LATS1/2 [K08791; EC 2.7.11.1]
* LATS2 (123839564): serine/threonine-protein kinase LATS1/2 [K08791; EC 2.7.11.1]
* CSNK1D (123853642): casein kinase 1, delta [K08959; EC 2.7.11.1]
* TEAD3 (123837267): transcriptional enhancer factor [K09448]
* TEAD4 (123844062): transcriptional enhancer factor [K09448]
* TEAD2 (123855855): transcriptional enhancer factor [K09448]
* TEAD1 (123857355): transcriptional enhancer factor [K09448]
* AREG (123847605): amphiregulin [K09782]
* RASSF1 (123833769): Ras association domain-containing protein 1 [K09850]
* RASSF6 (123848920): Ras association domain-containing protein 6 [K09854]
* BBC3 (123855803): Bcl-2-binding component 3 [K10132]
* TP73 (123860147): tumor protein p73 [K10148]
* CCND2 (123844053): G1/S-specific cyclin-D2 [K10151]
* CCND3 (123837736): G1/S-specific cyclin-D3 [K10152]
* DLG4 (123854578): discs large protein 4 [K11828]
* DLG1 (123863495): disks large protein 1 [K12076]
* TGFB1 (123855690): transforming growth factor beta-1 [K13375]
* TGFB2 (123845938): transforming growth factor beta-2 [K13376]
* TGFB3 (123861808): transforming growth factor beta-3 [K13377]
* BMPR1B (123848383): bone morphogenetic protein receptor type-1B [K13578; EC 2.7.11.30]
* SCRIB (123858654): protein scribble [K16175]
* 123837026: 14-3-3 protein beta/theta/zeta [K16197]
* YWHAQ (123850811): 14-3-3 protein beta/theta/zeta [K16197]
* YWHAB (123851816): 14-3-3 protein beta/theta/zeta [K16197]
* YWHAZ (123858835): 14-3-3 protein beta/theta/zeta [K16197]
* YWHAG (123844761): 14-3-3 protein gamma/eta [K16198]
* YWHAH (123852884): 14-3-3 protein gamma/eta [K16198]
* BMP6 (123837473): bone morphogenetic protein 6 [K16620]
* BMP7 (123851913): bone morphogenetic protein 7 [K16621]
* BMP8B (123842049): bone morphogenetic protein 8 [K16622]
* 135364196: bone morphogenetic protein 8 [K16622]
* CRB1 (123845362): protein crumbs [K16681]
* CRB2 (123849428): protein crumbs [K16681]
* LIMD1 (123833879): LIM domain-containing protein [K16682]
* WTIP (123855531): LIM domain-containing protein [K16682]
* AJUBA (123861436): LIM domain-containing protein [K16682]
* NF2 (123852934): merlin [K16684]
* SAV1 (123861581): scaffold protein salvador [K16686]
* SOX2 (123834578): transcription factor SOX2 (SOX group B) [K16796]
* GLI2 (123839506): zinc finger protein GLI2 [K16798]
* AMOT (123848821): angiomotin [K16819]
* WWTR1 (123863728): WW domain-containing transcription regulator protein 1 [K16820]
* ID2 (123850804): DNA-binding protein inhibitor ID2 [K17693]
* FGF1 (123857512): fibroblast growth factor 1 [K18496]
* GDF6 (123860507): growth differentiation factor 6 [K20012]
* GDF7 (123850424): growth differentiation factor 7 [K20013]
* DLG3 (123847369): discs large protein 3 [K21098]
* BMP2 (123851564): bone morphogenetic protein 2 [K21283]
* SMAD3 (123861066): mothers against decapentaplegic homolog 3 [K23605]
* DLG5 (123846582): discs large protein 5 [K24050]
